One subsystem of Path2Models BMID000000141976, a genome-scale metabolic model of Streptomyces flavogriseus (strain ATCC 33331 / DSM 40990 / IAF-45CD): 80 reactions and 82 genes.
The model assigns no subsystems; reactions are grouped by the KEGG pathway of their KEGG reaction, so a group may be only a fragment of its pathway. Arrows are two-way because the pipeline did not curate directions.

1. ATP:UMP phosphotransferase, EC 2.7.4.14, 2.7.4.22, 2.7.4.25, 2.7.4.4
   UDP + ADP ⇌ ATP + UMP(2-)  (intracellular)
   Genes: Sfla_1690 or Sfla_5063 or MetaCyc_GI5Y_1699_MONOMER or MetaCyc_GI5Y_5140_MONOMER

2. UMP:diphosphate phospho-alpha-D-ribosyltransferase, EC 2.4.2.9
   uracil + 5-phosphoribosyl diphosphate ⇌ diphosphate(3-) + UMP(2-)  (intracellular)
   Genes: Sfla_3042 or Sfla_5376 or MetaCyc_GI5Y_3077_MONOMER or MetaCyc_GI5Y_5461_MONOMER

3. Orotidine-5'-phosphate:diphosphate phospho-alpha-D-ribosyl-transferase, EC 2.4.2.10
   orotate + 5-phosphoribosyl diphosphate ⇌ diphosphate(3-) + orotidine 5'-phosphate(3-)  (intracellular)
   Genes: Sfla_3349 or MetaCyc_GI5Y_3393_MONOMER

4. orotidine-5'-phosphate carboxy-lyase (UMP-forming), EC 4.1.1.23
   H(+) + orotidine 5'-phosphate(3-) ⇌ CO(2) + UMP(2-)  (intracellular)
   Genes: Sfla_5383 or MetaCyc_GI5Y_5468_MONOMER

5. N-Carbamoyl-beta-alanine amidohydrolase, EC 3.5.1.6
   2 H(+) + H2O + N-carbamoyl-beta-alaninate ⇌ CO(2) + beta-alanine zwitterion + NH4(+)  (intracellular)
   Genes: MetaCyc_GI5Y_966_MONOMER

6. CTP aminohydrolase, EC 3.5.4.13
   H(+) + H2O + CTP(3-) ⇌ UTP (3-) + NH4(+)  (intracellular)
   Genes: Sfla_3326

7. UTP:ammonia ligase (ADP-forming), EC 6.3.4.2
   2 H(+) + CTP(3-) + ADP + phosphate ⇌ UTP (3-) + NH4(+) + ATP  (intracellular)
   Genes: Sfla_5044

8. Cytidine aminohydrolase, EC 3.5.4.5
   H(+) + H2O + cytidine ⇌ NH4(+) + uridine  (intracellular)
   Genes: Sfla_2366 or MetaCyc_GI5Y_2383_MONOMER

9. Cytosine aminohydrolase, EC 3.5.4.1
   H(+) + H2O + cytosine ⇌ NH4(+) + uracil  (intracellular)
   Genes: Sfla_2548

10. dCTP aminohydrolase, EC 3.5.4.13, 3.5.4.14
   H(+) + H2O + dCTP(3-) ⇌ NH4(+) + dUTP(3-)  (intracellular)
   Genes: Sfla_3326 or MetaCyc_GI5Y_3370_MONOMER

11. dUTP:uridine 5'-phosphotransferase, EC 2.7.1.48
   2 H(+) + dUDP + UMP(2-) ⇌ uridine + dUTP(3-)  (intracellular)
   Genes: Sfla_2348

12. dUTP:cytidine 5'-phosphotransferase, EC 2.7.1.48
   2 H(+) + CMP + dUDP ⇌ cytidine + dUTP(3-)  (intracellular)
   Genes: Sfla_2348

13. ATP:cytidine 5'-phosphotransferase, EC 2.7.1.-, 2.7.1.48, 2.7.1.76
   H(+) + CMP + ADP ⇌ ATP + cytidine  (intracellular)
   Genes: Sfla_2348

14. UTP:cytidine 5'-phosphotransferase, EC 2.7.1.48
   2 H(+) + UDP + CMP ⇌ UTP (3-) + cytidine  (intracellular)
   Genes: Sfla_2348

15. GTP:cytidine 5'-phosphotransferase, EC 2.7.1.-, 2.7.1.48
   H(+) + cytidine + GTP ⇌ H(+) + GDP(2-) + CMP  (intracellular)
   Genes: Sfla_2348

16. GTP:uridine 5'-phosphotransferase, EC 2.7.1.48
   H(+) + uridine + GTP ⇌ H(+) + GDP(2-) + UMP(2-)  (intracellular)
   Genes: Sfla_2348

17. ATP:uridine 5'-phosphotransferase, EC 2.7.1.48
   H(+) + ADP + UMP(2-) ⇌ uridine + ATP  (intracellular)
   Genes: Sfla_2348

18. UTP:uridine 5'-phosphotransferase, EC 2.7.1.48
   2 H(+) + UDP + UMP(2-) ⇌ UTP (3-) + uridine  (intracellular)
   Genes: Sfla_2348

19. ITP:uridine 5'-phosphotransferase, EC 2.7.1.48
   2 H(+) + UMP(2-) + IDP ⇌ uridine + ITP(3-)  (intracellular)
   Genes: Sfla_2348

20. ITP:cytidine 5'-phosphotransferase, EC 2.7.1.48
   2 H(+) + CMP + IDP ⇌ cytidine + ITP(3-)  (intracellular)
   Genes: Sfla_2348

21. dATP:cytidine 5'-phosphotransferase, EC 2.7.1.48
   H(+) + CMP + dADP ⇌ dATP + cytidine  (intracellular)
   Genes: Sfla_2348

22. dGTP:cytidine 5'-phosphotransferase, EC 2.7.1.48
   2 H(+) + CMP + dGDP ⇌ cytidine + dGTP(3-)  (intracellular)
   Genes: Sfla_2348

23. dTTP:cytidine 5'-phosphotransferase, EC 2.7.1.48
   2 H(+) + dTDP + CMP ⇌ cytidine + dTTP(3-)  (intracellular)
   Genes: Sfla_2348

24. dCTP:cytidine 5'-phosphotransferase, EC 2.7.1.48
   2 H(+) + CMP + dCDP ⇌ cytidine + dCTP(3-)  (intracellular)
   Genes: Sfla_2348

25. Cytidine-5'-monophosphate phosphohydrolase, EC 3.1.3.1, 3.1.3.2, 3.1.3.5
   H2O + CMP ⇌ cytidine + phosphate  (intracellular)
   Genes: Sfla_2894

26. dCTP:uridine 5'-phosphotransferase, EC 2.7.1.48
   2 H(+) + dCDP + UMP(2-) ⇌ uridine + dCTP(3-)  (intracellular)
   Genes: Sfla_2348

27. ATP:dCDP phosphotransferase, EC 2.7.4.6
   H(+) + ATP + dCDP ⇌ dCTP(3-) + ADP  (intracellular)
   Genes: Sfla_4271 or MetaCyc_GI5Y_4337_MONOMER

28. Deoxycytidine triphosphate:DNA deoxynucleotidyltransferase (DNA-directed), EC 2.7.7.7
   diphosphate(3-) + DNA ⇌ dCTP(3-) + DNA  (intracellular)
   Genes: Sfla_1168 or Sfla_3019 or Sfla_3180 or Sfla_3370 or Sfla_3435 or Sfla_3443 or Sfla_4323 or Sfla_4756 or Sfla_4828 or Sfla_4988

29. deoxythymidine triphosphate:DNA deoxynucleotidyltransferase (DNA-directed), EC 2.7.7.7
   diphosphate(3-) + DNA ⇌ dTTP(3-) + DNA  (intracellular)
   Genes: Sfla_1168 or Sfla_3019 or Sfla_3180 or Sfla_3370 or Sfla_3435 or Sfla_3443 or Sfla_4323 or Sfla_4756 or Sfla_4828 or Sfla_4988

30. dTTP:uridine 5'-phosphotransferase, EC 2.7.1.48
   2 H(+) + dTDP + UMP(2-) ⇌ uridine + dTTP(3-)  (intracellular)
   Genes: Sfla_2348

31. ATP:dTDP phosphotransferase, EC 2.7.4.6
   H(+) + dTDP + ATP ⇌ dTTP(3-) + ADP  (intracellular)
   Genes: Sfla_4271

32. dATP:uridine 5'-phosphotransferase, EC 2.7.1.48
   H(+) + dADP + UMP(2-) ⇌ dATP + uridine  (intracellular)
   Genes: Sfla_2348

33. dGTP:uridine 5'-phosphotransferase, EC 2.7.1.48
   2 H(+) + dGDP + UMP(2-) ⇌ uridine + dGTP(3-)  (intracellular)
   Genes: Sfla_2348

34. Uridine 5'-monophosphate phosphohydrolase, EC 3.1.3.1, 3.1.3.2, 3.1.3.25, 3.1.3.31, 3.1.3.5, 3.1.4.16
   H2O + UMP(2-) ⇌ uridine + phosphate  (intracellular)
   Genes: Sfla_2894

35. Uridine:phosphate alpha-D-ribosyltransferase, EC 2.4.2.2, 2.4.2.3
   uridine + phosphate ⇌ uracil + alpha-D-ribose 1-phosphate(2-)  (intracellular)
   Genes: MetaCyc_GI5Y_2382_MONOMER

36. deoxyuridine:orthophosphate 2-deoxy-D-ribosyltransferase, EC 2.4.2.1, 2.4.2.2, 2.4.2.23, 2.4.2.4
   2'-deoxyuridine + phosphate ⇌ uracil + 2-deoxy-alpha-D-ribose 1-phosphate(2-)  (intracellular)
   Genes: Sfla_2341 or Sfla_2365 or MetaCyc_GI5Y_2382_MONOMER

37. thymidine:phosphate deoxy-alpha-D-ribosyltransferase, EC 2.4.2.2, 2.4.2.4
   thymidine + phosphate ⇌ thymine + 2-deoxy-alpha-D-ribose 1-phosphate(2-)  (intracellular)
   Genes: Sfla_2365 or MetaCyc_GI5Y_2382_MONOMER

38. 5-Methylcytosine aminohydrolase, EC 3.5.4.1
   H(+) + H2O + 5-methylcytosine ⇌ NH4(+) + thymine  (intracellular)
   Genes: Sfla_2548

39. Deoxycytidine aminohydrolase, EC 3.5.4.14, 3.5.4.5
   H(+) + H2O + 2'-deoxycytidine ⇌ NH4(+) + 2'-deoxyuridine  (intracellular)
   Genes: Sfla_2366

40. ATP:deoxyuridine 5'-phosphotransferase, EC 2.7.1.21, 2.7.1.76
   H(+) + dUMP + ADP ⇌ ATP + 2'-deoxyuridine  (intracellular)
   Genes: Sfla_1516 or MetaCyc_GI5Y_1521_MONOMER

41. 5,6-Dihydrothymine:NADP+ oxidoreductase, EC 1.3.1.2
   H(+) + thymine + NADPH ⇌ NADP(+) + 5,6-dihydrothymine  (intracellular)

42. 5,6-Dihydrothymine amidohydrolase, EC 3.5.2.2
   H2O + 5,6-dihydrothymine ⇌ H(+) + 3-ureido-isobutyrate  (intracellular)
   Genes: Sfla_0960 or MetaCyc_GI5Y_964_MONOMER

43. 5,10-methylenetetrahydrofolate,NADPH:dUMP C-methyltransferase, EC 2.1.1.148
   H(+) + (6R)-5,10-methylenetetrahydrofolate + dUMP + NADPH ⇌ dTMP + NADP(+) + (6S)-5,6,7,8-tetrahydrofolate  (intracellular)
   Genes: Sfla_1607

44. ATP:dTMP phosphotransferase, EC 2.7.4.12, 2.7.4.9
   dTDP + ADP ⇌ dTMP + ATP  (intracellular)
   Genes: Sfla_3434 or Sfla_6495 or MetaCyc_GI5Y_6738_MONOMER or MetaCyc_GI5Y_6582_MONOMER or MetaCyc_GI5Y_3479_MONOMER

45. Thymidylate 5'-phosphohydrolase, EC 3.1.3.35, 3.1.3.5
   H2O + dTMP ⇌ thymidine + phosphate  (intracellular)
   Genes: Sfla_2894

46. ATP:thymidine 5'-phosphotransferase, EC 2.7.1.21
   H(+) + dTMP + ADP ⇌ ATP + thymidine  (intracellular)
   Genes: Sfla_1516 or MetaCyc_GI5Y_1521_MONOMER

47. 5,10-Methylenetetrahydrofolate:dUMP C-methyltransferase, EC 2.1.1.45
   (6R)-5,10-methylenetetrahydrofolate + dUMP ⇌ dTMP + dihydrofolate(2-)  (intracellular)
   Genes: MetaCyc_GI5Y_1616_MONOMER

48. NADPH:oxidized-thioredoxin oxidoreductase, EC 1.6.4.5, 1.8.1.9
   H(+) + thioredoxin disulfide + NADPH ⇌ thioredoxin + NADP(+)  (intracellular)
   Genes: Sfla_3168 or MetaCyc_GI5Y_3208_MONOMER

49. 3-hydroxypropionate:NADP+ oxidoreductase, EC 1.1.1.-, 1.1.1.298
   H(+) + 3-oxopropanoate + NADPH ⇌ NADP(+) + 3-hydroxypropanoate  (intracellular)
   Genes: Sfla_2219

50. 5,6-Dihydrouracil:NADP+ oxidoreductase, EC 1.3.1.1, 1.3.1.2
   H(+) + uracil + NADPH ⇌ NADP(+) + 5,6-dihydrouracil  (intracellular)

51. 5,6-Dihydrouracil amidohydrolase, EC 3.5.2.2
   H2O + 5,6-dihydrouracil ⇌ H(+) + N-carbamoyl-beta-alaninate  (intracellular)
   Genes: Sfla_0960 or MetaCyc_GI5Y_964_MONOMER

52. 2'-Deoxyuridine 5'-diphosphate:oxidized-thioredoxin 2'-oxidoreductase, EC 1.17.4.1
   thioredoxin + UDP ⇌ thioredoxin disulfide + H2O + dUDP  (intracellular)
   Genes: Sfla_1552 or Sfla_2062 or Sfla_2063

53. ATP:dUDP phosphotransferase, EC 2.7.4.6
   H(+) + ATP + dUDP ⇌ dUTP(3-) + ADP  (intracellular)
   Genes: Sfla_4271 or MetaCyc_GI5Y_4337_MONOMER

54. dUTP nucleotidohydrolase, EC 3.6.1.19, 3.6.1.23
   H2O + dUTP(3-) ⇌ H(+) + diphosphate(3-) + dUMP  (intracellular)
   Genes: Sfla_1500 or Sfla_3798 or Sfla_3995 or MetaCyc_GI5Y_1505_MONOMER

55. ATP:dUMP phosphotransferase, EC 2.7.4.14, 2.7.4.22, 2.7.4.25, 2.7.4.4, 2.7.4.9, 2.7.4.-
   dUDP + ADP ⇌ dUMP + ATP  (intracellular)
   Genes: Sfla_3434 or Sfla_6495

56. UTP:RNA uridylyltransferase, EC 2.7.7.48, 2.7.7.52, 2.7.7.6
   diphosphate(3-) + A 3'-phosphopolynucleotide ⇌ UTP (3-) + A 3'-phosphopolynucleotide  (intracellular)
   Genes: Sfla_2496 or Sfla_2534 or Sfla_2535 or Sfla_5386

57. polyribonucleotide:phosphate uridylyltransferase, EC 2.7.7.8
   UDP + A 3'-phosphopolynucleotide ⇌ A 3'-phosphopolynucleotide + phosphate  (intracellular)
   Genes: Sfla_1613

58. CTP:RNA cytidylyltransferase (DNA-directed), EC 2.7.7.48, 2.7.7.6
   A 3'-phosphopolynucleotide + CTP(3-) ⇌ diphosphate(3-) + A 3'-phosphopolynucleotide  (intracellular)
   Genes: Sfla_2496 or Sfla_2534 or Sfla_2535 or Sfla_5386

59. polyribonucleotide:phosphate cytidylyltransferase, EC 2.7.7.8
   CDP + A 3'-phosphopolynucleotide ⇌ A 3'-phosphopolynucleotide + phosphate  (intracellular)
   Genes: Sfla_1613

60. Uridine triphosphate pyrophosphohydrolase, EC 3.1.3.31, 3.1.4.1, 3.6.1.19, 3.6.1.23, 3.6.1.8, 3.6.1.9
   H(+) + diphosphate(3-) + UMP(2-) ⇌ UTP (3-) + H2O  (intracellular)
   Genes: Sfla_3798 or Sfla_3995

61. ATP:UDP phosphotransferase, EC 2.7.4.6
   H(+) + UDP + ATP ⇌ UTP (3-) + ADP  (intracellular)
   Genes: Sfla_4271 or MetaCyc_GI5Y_4337_MONOMER

62. UTP:L-glutamine amido-ligase (ADP-forming), EC 6.3.4.2
   2 H(+) + CTP(3-) + ADP + L-glutamate + phosphate ⇌ UTP (3-) + H2O + ATP + L-glutamine zwitterion  (intracellular)
   Genes: Sfla_5044 or MetaCyc_GI5Y_5121_MONOMER

63. hydrogen-carbonate:L-glutamine amido-ligase (ADP-forming, carbamate-phosphorylating), EC 6.3.5.5
   H2O + 2 ATP + L-glutamine zwitterion + bicarbonate ⇌ 2 H(+) + carbamoyl phosphate(2-) + 2 ADP + L-glutamate + phosphate  (intracellular)
   Genes: Sfla_5380 or Sfla_5381 or MetaCyc_GI5Y_2352_MONOMER or MetaCyc_GI5Y_2705_MONOMER or MetaCyc_GI5Y_4175_MONOMER or MetaCyc_GI5Y_5465_MONOMER or MetaCyc_GI5Y_5466_MONOMER

64. carbamoyl-phosphate:L-aspartate carbamoyltransferase, EC 2.1.3.2
   H(+) + N-carbamoyl-L-aspartate(2-) + phosphate ⇌ carbamoyl phosphate(2-) + L-aspartate(1-)  (intracellular)
   Genes: Sfla_5377 or MetaCyc_GI5Y_93_MONOMER or MetaCyc_GI5Y_5462_MONOMER

65. UTP phosphohydrolase, EC 3.1.3.31, 3.1.3.8, 3.6.1.15, 3.6.1.28, 3.6.1.3, 3.6.1.39, 3.6.1.5, 3.6.1.6, 3.6.1.9, 3.6.3.44, 3.6.4.1, 3.6.4.12, 3.6.4.13, 3.6.4.2, 3.6.4.8, 3.6.4.9
   H(+) + H(+) + UDP + phosphate ⇌ UTP (3-) + H2O  (intracellular)

66. 2'-Deoxycytidine diphosphate:oxidized-thioredoxin 2'-oxidoreductase, EC 1.17.4.1
   thioredoxin + CDP ⇌ thioredoxin disulfide + H2O + dCDP  (intracellular)
   Genes: Sfla_1552 or Sfla_2062 or Sfla_2063 or MetaCyc_GI5Y_1557_MONOMER or MetaCyc_GI5Y_2077_MONOMER or MetaCyc_GI5Y_2078_MONOMER

67. ATP:dCMP phosphotransferase, EC 2.7.4.14, 2.7.4.25, 2.7.4.-
   dCDP + ADP ⇌ dCMP(2-) + ATP  (intracellular)
   Genes: Sfla_5063 or MetaCyc_GI5Y_5140_MONOMER

68. 2'-Deoxycytidine 5'-monophosphate phosphohydrolase, EC 3.1.3.-, 3.1.3.5
   H2O + dCMP(2-) ⇌ 2'-deoxycytidine + phosphate  (intracellular)
   Genes: Sfla_2894

69. dCDP nucleotidohydrolase, EC 3.6.1.12, 3.6.1.15, 3.6.1.19, 3.6.1.6, 3.6.1.9
   H2O + dCDP ⇌ H(+) + dCMP(2-) + phosphate  (intracellular)
   Genes: Sfla_5063

70. UDP phosphohydrolase, EC 3.1.3.31, 3.6.1.15, 3.6.1.22, 3.6.1.42, 3.6.1.5, 3.6.1.6, 3.6.1.9, 3.6.4.9
   UDP + H2O ⇌ H(+) + UMP(2-) + phosphate  (intracellular)

71. (S)-dihydroorotate:fumarate oxidoreductase, EC 1.3.98.1
   orotate + succinate(2-) ⇌ (S)-dihydroorotate + fumarate(2-)  (intracellular)
   Genes: Sfla_5382 or MetaCyc_GI5Y_5467_MONOMER

72. (S)-dihydroorotate amidohydrolase, EC 3.5.2.3
   H2O + (S)-dihydroorotate ⇌ H(+) + N-carbamoyl-L-aspartate(2-)  (intracellular)
   Genes: Sfla_5378 or Sfla_6191 or MetaCyc_GI5Y_5463_MONOMER

73. (S)-dihydroorotate:quinone oxidoreductase, EC 1.3.5.2
   orotate + a quinol ⇌ a quinone + (S)-dihydroorotate  (intracellular)
   Genes: Sfla_5382

74. (S)-dihydroorotate:NAD+ oxidoreductase, EC 1.3.1.14, 1.3.3.2, 1.3.99.11
   H(+) + NADH(2-) + orotate ⇌ (S)-dihydroorotate + NAD(+)  (intracellular)
   Genes: Sfla_5382 or MetaCyc_GI5Y_5467_MONOMER

75. 2',3'-Cyclic UMP 3'-nucleotidohydrolase, EC 3.1.4.16
   H2O + 2',3'-cyclic UMP ⇌ H(+) + 3'-UMP  (intracellular)
   Genes: Sfla_4817

76. 2',3'-Cyclic CMP 3'-nucleotidohydrolase, EC 3.1.4.16
   H2O + 2',3'-cyclic CMP ⇌ H(+) + 3'-CMP  (intracellular)
   Genes: Sfla_4817

77. ATP:CDP phosphotransferase, EC 2.7.4.3, 2.7.4.6
   H(+) + CDP + ATP ⇌ CTP(3-) + ADP  (intracellular)
   Genes: Sfla_4271 or MetaCyc_GI5Y_4337_MONOMER

78. CTP phosphohydrolase, EC 3.1.3.2, 3.1.3.8, 3.1.4.16, 3.1.4.37, 3.6.1.15, 3.6.1.28, 3.6.1.3, 3.6.1.5, 3.6.1.6, 3.6.1.9, 3.6.3.44, 3.6.4.1, 3.6.4.12, 3.6.4.13, 3.6.4.2, 3.6.4.8, 3.6.4.9
   H2O + CTP(3-) ⇌ H(+) + CDP + phosphate  (intracellular)

79. ATP:CMP phosphotransferase, EC 2.7.4.14, 2.7.4.25, 2.7.4.3
   CDP + ADP ⇌ ATP + CMP  (intracellular)
   Genes: Sfla_5063 or MetaCyc_GI5Y_5140_MONOMER

80. CDP phosphohydrolase, EC 3.1.3.2, 3.1.3.31, 3.1.4.16, 3.1.4.37, 3.6.1.15, 3.6.1.5, 3.6.1.6, 3.6.1.9, 3.6.4.9
   H2O + CDP ⇌ H(+) + CMP + phosphate  (intracellular)

Subsystem: Pyrimidine metabolism